Circadian rhythm - fly - Etheostoma spectabile (orangethroat darter)
KEGG pathway esp04711
Organism: Etheostoma spectabile (orangethroat darter) (Eukaryotes > Animals > Fishes > other Teleostei)
The steps and any description are KEGG's general ones. This genome's genes are matched to them by orthology.
Class: Organismal Systems > Environmental adaptation

Interactions and regulation (reference wiring, genes placed by orthology)
csnk1e phosphorylates per2/116680760 [PER2].
per2/116680760 [PER2] activates the complex of csnk1e + per2/116680760 [PER2].
The complex of csnk1e + per2/116680760 [PER2] changes state to the complex of csnk1e + per2/116680760 [PER2].
The complex of csnk1e + per2/116680760 [PER2] changes state to the complex of csnk1e + per2/116680760 [PER2].
The complex of csnk1e + per2/116680760 [PER2] inhibits the complex of arntl/116673414 [ARNTL] + clocka/clockb.
The complex of arntl/116673414 [ARNTL] + clocka/clockb induces expression of per2/116680760 [PER2] and dbpb/dbpa/hlfa.
dbpb/dbpa/hlfa induces expression of clocka/clockb and arntl/116673414 [ARNTL].
The complex of lsm12b + atxn2l/atxn2/116671273 [ATXN2] indirectly activates per2/116680760 [PER2].

Genes
clocka (116695599): circadian locomoter output cycles protein kaput-like isoform X1 [K02223; EC 2.3.1.48]
clockb (116706880): circadian locomoter output cycles protein kaput-like isoform X1 [K02223; EC 2.3.1.48]
116673414: aryl hydrocarbon receptor nuclear translocator-like protein 1 isoform X1 [K02296]
arntl (116693952): aryl hydrocarbon receptor nuclear translocator-like protein 1 isoform X1 [K02296]
116680760: period circadian protein homolog 2-like isoform X1 [K02633]
per2 (116698680): period circadian protein homolog 2-like isoform X1 [K02633]
gsk3ba (116698290): glycogen synthase kinase-3 beta isoform X1 [K03083; EC 2.7.11.26]
csnk1e (116670837): casein kinase I-like [K08960; EC 2.7.11.1]
csnk1e (116702447): casein kinase I [K08960; EC 2.7.11.1]
dbpb (116690808): hepatic leukemia factor-like [K09057]
dbpa (116701845): thyrotroph embryonic factor-like isoform X1 [K09057]
hlfa (116702653): hepatic leukemia factor [K09057]
116671273: ataxin-2 [K23625]
atxn2l (116686829): ataxin-2 [K23625]
atxn2 (116690367): ataxin-2 [K23625]
lsm12b (116671224): protein LSM12 [K23643]
